Organism: Ceratophyllum demersum
Source: MapMan bin assignment (PLAZA 5.0)

Genes assigned to this bin (1):
- CDE02G3608

MapMan bin: Cell cycle organisation > germline development > male germ cell division > regulatory factor (DAZ)
Identifier: 13.7.1.2
Parent bin: Cell cycle organisation > germline development > male germ cell division
